DTTP biosynthesis in Weissella diestrammenae

Class: Pyrimidine metabolism. Proteins placed by automatic annotation (unreviewed entries).

Member: thymidylate synthase (EC 2.1.1.45). Genes: thyA (H9L19_03770, A0A7G9T7A4)
  dUMP + (6R)-5,10-methylene-5,6,7,8-tetrahydrofolate = 7,8-dihydrofolate + dTMP [RHEA:12104]
